AGORA2 Lactobacillus johnsonii ERR2221205: Pyrimidine catabolism
Organism: Lactobacillus johnsonii ERR2221205
3 reactions and 5 genes.
Reactions are grouped by the subsystem they have in other AGORA2 strains.

1. DCMP Deaminase (DCMPDA), EC 3.5.4.12
   dCMP + H2O + H+ <-> dUMP + Ammonium  (cytoplasm)
   Genes: ERR2221205.contigs.RAST.CDS.915
   Rhea 22927; KEGG R01663; MetaNetX MNXR97185

2. DUTP Diphosphatase (DUTPDP), EC 3.6.1.-, 3.6.1.23, 3.6.1.9
   dUTP + H2O -> dUMP + H+ + Diphosphate  (cytoplasm)
   Genes: ERR2221205.contigs.RAST.CDS.1179
   Rhea 10251; KEGG R02100; MetaNetX MNXR97822

3. Pyrimidine-Nucleoside Phosphorylase (Uracil) (PYNP2r), EC 2.4.2.2, 2.4.2.3
   phosphate + Uridine <-> alpha-D-Ribose 1-phosphate + uracil  (cytoplasm)
   Genes: ERR2221205.contigs.RAST.CDS.1801 or ERR2221205.contigs.RAST.CDS.1802 or ERR2221205.contigs.RAST.CDS.1803
   Rhea 24391; KEGG R01876; MetaNetX MNXR103377

Genes: ERR2221205.contigs.RAST.CDS.915, ERR2221205.contigs.RAST.CDS.1179, ERR2221205.contigs.RAST.CDS.1801, ERR2221205.contigs.RAST.CDS.1802, ERR2221205.contigs.RAST.CDS.1803